MapMan bin: protein > co-chaperones;protein > folding > chaperones and co-chaperones > co-chaperones;protein > folding;protein
Species: Chlamydomonas reinhardtii
Database: MapMan bin assignment (MapMan 3, JGI v5.5)
Parent bin: protein > co-chaperones;protein > folding > chaperones and co-chaperones > co-chaperones;protein
Child terms with annotated genes: protein > co-chaperones;protein > folding > chaperones and co-chaperones > co-chaperones;protein > folding;protein > postranslational modification (1)

protein > co-chaperones;protein > folding > chaperones and co-chaperones > co-chaperones;protein > folding;protein > postranslational modification (1):
CHLRE_03g178450v5
